(R)-pantothenate biosynthesis in Legionella rubrilucens

Class: Cofactor biosynthesis. Proteins placed by automatic annotation (unreviewed entries).

Sub-pathway: (R)-pantoate from 3-methyl-2-oxobutanoate
Step 1 of 2: 3-methyl-2-oxobutanoate hydroxymethyltransferase (EC 2.1.2.11). Genes: panB (Lrub_1674, A0A0W0XQZ0)
  (6R)-5,10-methylene-5,6,7,8-tetrahydrofolate + 3-methyl-2-oxobutanoate + H2O = 2-dehydropantoate + (6S)-5,6,7,8-tetrahydrofolate [RHEA:11824]

Sub-pathway: beta-alanine from L-aspartate
Step 1 of 1: aspartate 1-decarboxylase (EC 4.1.1.11). Genes: panD (Lrub_0246, A0A0W0Y238)
  L-aspartate + H(+) = beta-alanine + CO2 [RHEA:19497]

Sub-pathway: (R)-pantothenate from (R)-pantoate and beta-alanine
Step 1 of 1: pantoate--beta-alanine ligase (AMP-forming) (EC 6.3.2.1). Genes: panC (Lrub_1673, A0A0W0XQK6)
  (R)-pantoate + beta-alanine + ATP = (R)-pantothenate + AMP + diphosphate + H(+) [RHEA:10912]
